L-leucine biosynthesis in Epilithonimonas hispanica

Class: Amino-acid biosynthesis. Proteins placed by automatic annotation (unreviewed entries).

Sub-pathway: L-leucine from 3-methyl-2-oxobutanoate
Step 2 of 4: 3-isopropylmalate dehydratase (EC 4.2.1.33). Genes: leuD (DRF58_02665, A0A3D9D3E1), leuC (DRF58_02670, A0A3D9D3J5)
  (2R,3S)-3-isopropylmalate = (2S)-2-isopropylmalate [RHEA:32287]
Step 3 of 4: 3-isopropylmalate dehydrogenase (EC 1.1.1.85). Genes: leuB (DRF58_02660, A0A3D9D3P6)
  (2R,3S)-3-isopropylmalate + NAD(+) = 4-methyl-2-oxopentanoate + CO2 + NADH [RHEA:32271]
Step 4 of 4: branched-chain-amino-acid transaminase (EC 2.6.1.42). Genes: ilvE (DRF58_00635, A0A3D9D5Y8)
  L-leucine + 2-oxoglutarate = 4-methyl-2-oxopentanoate + L-glutamate [RHEA:18321]
  L-valine + 2-oxoglutarate = 3-methyl-2-oxobutanoate + L-glutamate [RHEA:24813]
  L-isoleucine + 2-oxoglutarate = (S)-3-methyl-2-oxopentanoate + L-glutamate [RHEA:24801]
